# Cell cycle organisation > cytokinesis > endoplasmic reticulum (ER) reorganisation > ER-associated protein (Reticulon)

Organism: Lonicera japonica
Source: MapMan bin assignment (PLAZA 5.0)

Genes assigned to this bin (16):
- Lj1A1009T49
- Lj1A651T47
- Lj1C109G10
- Lj2C78T12
- Lj3A880T117
- Lj3A916T20
- Lj6C753T16
- Lj7A45G56
- Lj7A50T11
- Lj8A215T39
- Lj8A55G91
- Lj8A99T66
- Lj9A321T84
- Lj9A589T61
- Lj9C425T9
- Lj9C590T15

Identifier: 13.4.5.1
Parent bin: Cell cycle organisation > cytokinesis > endoplasmic reticulum (ER) reorganisation
